Organism: Nonomuraea longispora. Proteins placed by automatic annotation (unreviewed entries).

Member: 5-amino-6-(D-ribitylamino)uracil--L-tyrosine 4-hydroxyphenyl transferase (EC 2.5.1.147); 7,8-didemethyl-8-hydroxy-5-deazariboflavin synthase (EC 4.3.1.32). Genes: E1267_40345 (A0A4R4MU37)
  5-amino-6-(D-ribitylamino)uracil + L-tyrosine + S-adenosyl-L-methionine = 5-amino-5-(4-hydroxybenzyl)-6-(D-ribitylimino)-5,6-dihydrouracil + 2-iminoacetate + 5'-deoxyadenosine + L-methionine + H(+) [RHEA:55200]
  5-amino-5-(4-hydroxybenzyl)-6-(D-ribitylimino)-5,6-dihydrouracil + S-adenosyl-L-methionine = 7,8-didemethyl-8-hydroxy-5-deazariboflavin + 5'-deoxyadenosine + L-methionine + NH4(+) + H(+) [RHEA:55204]

Pathway: coenzyme F0 biosynthesis (cofactor biosynthesis) in Nonomuraea longispora.
